NAD Metabolism in Weissella bombi R 53094
Subsystem of EMBL GEMs Weissella bombi R 53094, a genome-scale metabolic model of Weissella bombi R 53094. It holds 4 reactions and 2 genes.
The model file names no subsystems; reactions are grouped by the subsystem or pathway that their identifiers have in BiGG, VMH, KEGG or MetaCyc, so a group may be only a fragment of its pathway.

- ATP + Deamino-NAD+ + L-Glutamine + H2O → AMP + L-Glutamate + H+ + NAD+ + Diphosphate in the cytosol. Nicotinate-mononucleotide adenylyltransferase (EC 6.3.5.1), encoded by WP_092463651.1.
- H2O + NMN → Phosphate + N Ribosylnicotinamide C11H15N2O5 in the cytosol. Nicotinamide ribonucleotide phosphohydrolase (EC 3.1.3.5), encoded by WP_092462553.1.
- H+ + Nicotinate + Alpha-D-Ribose 1-phosphate → Phosphate + Nicotinate D-ribonucleoside in the cytosol. Nucleotide phosphatase (EC 2.4.2.1), no gene assigned.
- ATP + Nicotinate D-ribonucleoside → ADP + H+ + Nicotinate D-ribonucleotide in the cytosol. Nicotinate D-ribonucleotide synthase (ATP) (EC 2.7.1.173), encoded by WP_092462553.1.